MapMan bin: Cellular respiration > tricarboxylic acid cycle > mitochondrial NAD-dependent malic enzyme
Species: Actinidia chinensis
Database: MapMan bin assignment (PLAZA 5.0)
Identifier: 2.3.9
Parent bin: Cellular respiration > tricarboxylic acid cycle

Genes assigned to this bin (4):
- Actinidia30957
- Actinidia05792
- Actinidia38308
- Actinidia09995
